Bacterial chemotaxis - Spirosoma foliorum
KEGG pathway sfol02030
Organism: Spirosoma foliorum (Prokaryotes > Bacteria > Bacteroidota > Spirosoma)
The steps and any description are KEGG's general ones. This genome's genes are matched to them by orthology.
Class: Cellular Processes > Cell motility

## Interactions and regulation (reference wiring, genes placed by orthology)
* Key: -> activation, -| inhibition, => induced expression, =| repressed expression, --- binding, -+- dissociation, ..> indirect effect, -/- lost interaction, ... state change.
* D-Ribose -> H3H32_15355 [rbsB]

## Genes
* H3H32_15355: D-ribose ABC transporter substrate-binding protein [K10439]
* H3H32_13495: chemotaxis protein CheB [K03412; EC 3.1.1.61, 3.5.1.44]
* H3H32_15795: chemotaxis protein CheB [K03412; EC 3.1.1.61, 3.5.1.44]
* H3H32_21400: chemotaxis protein CheB [K03412; EC 3.1.1.61, 3.5.1.44]
* H3H32_18830: PAS domain S-box protein [K13924; EC 2.1.1.80, 3.1.1.61]
* H3H32_13490: protein-glutamate O-methyltransferase CheR [K00575; EC 2.1.1.80]
* H3H32_21405: protein-glutamate O-methyltransferase CheR [K00575; EC 2.1.1.80]
